Organism: Pandoraea faecigallinarum. Proteins placed by automatic annotation (unreviewed entries).

Sub-pathway: cob(II)yrinate a,c-diamide from precorrin-2 (aerobic route)
Step 1 of 10: precorrin-2 C(20)-methyltransferase (EC 2.1.1.130). Genes: AB870_05595 (A0A0H3WSZ6)
  precorrin-2 + S-adenosyl-L-methionine = precorrin-3A + S-adenosyl-L-homocysteine + H(+) [RHEA:16841]

Sub-pathway: cob(II)yrinate a,c-diamide from sirohydrochlorin (anaerobic route)
Step 10 of 10: cobyrinate a,c-diamide synthase (glutamine-hydrolyzing) (EC 6.3.5.11). Genes: cbiA (AB870_05635, A0A0H3WPE5)
  cob(II)yrinate + 2 L-glutamine + 2 ATP + 2 H2O = cob(II)yrinate a,c diamide + 2 L-glutamate + 2 ADP + 2 phosphate + 2 H(+) [RHEA:26289]

Sub-pathway: adenosylcobalamin from cob(II)yrinate a,c-diamide
Step 2 of 7: corrinoid adenosyltransferase (EC 2.5.1.17). Genes: AB870_05630 (A0A0H3WT52)
  2 cob(II)yrinate a,c diamide + reduced [electron-transfer flavoprotein] + 2 ATP = 2 adenosylcob(III)yrinate a,c-diamide + 2 triphosphate + oxidized [electron-transfer flavoprotein] + 3 H(+) [RHEA:11528]
  2 cob(II)alamin + reduced [electron-transfer flavoprotein] + 2 ATP = 2 adenosylcob(III)alamin + 2 triphosphate + oxidized [electron-transfer flavoprotein] + 3 H(+) [RHEA:28671]
Step 5 of 7: adenosylcobinamide-phosphate guanylyltransferase (EC 2.7.7.62); adenosylcobinamide kinase (EC 2.7.1.156). Genes: AB870_17540 (A0A0H3WY06)
  adenosylcob(III)inamide phosphate + GTP + H(+) = adenosylcob(III)inamide-GDP + diphosphate [RHEA:22712]
  adenosylcob(III)inamide + ATP = adenosylcob(III)inamide phosphate + ADP + H(+) [RHEA:15769]
  adenosylcob(III)inamide + GTP = adenosylcob(III)inamide phosphate + GDP + H(+) [RHEA:15765]
Step 7 of 7: adenosylcobinamide-GDP ribazoletransferase (EC 2.7.8.26). Genes: cobS (AB870_17510, A0A0H3WYZ4)
  alpha-ribazole + adenosylcob(III)inamide-GDP = adenosylcob(III)alamin + GMP + H(+) [RHEA:16049]
  alpha-ribazole 5'-phosphate + adenosylcob(III)inamide-GDP = adenosylcob(III)alamin 5'-phosphate + GMP + H(+) [RHEA:23560]

Not placed at a step:
Member: threonine-phosphate decarboxylase (EC 4.1.1.81). Genes: AB870_17530 (A0A0H3X1U2)
  O-phospho-L-threonine + H(+) = (R)-1-aminopropan-2-yl phosphate + CO2 [RHEA:11492]
Other members. Genes: AB870_05590 (A0A0H3WPE0), AB870_05570 (A0A0H3WQ62), cobD (AB870_17535, A0A0H3WUX9), cobQ (AB870_17545, A0A0H3WXK8), AB870_05580 (A0A0H3WXW4), cobD (AB870_19155, A0A0H3WZ13), AB870_05600 (A0A0H3X0R7)

Pathway: adenosylcobalamin biosynthesis (cofactor biosynthesis) in Pandoraea faecigallinarum.
